Carbohydrate-active enzymes of one genome, by CAZy family (locus or protein name [GenBank protein]).
Glycoside Hydrolases (GH) in 29 proteins; GlycosylTransferases (GT) in 35 proteins; Carbohydrate Esterases (CE) in 2 proteins; Carbohydrate-Binding Modules (CBM) in 3 proteins

GH1
  SDY_2912 (AscB) [ABB62941.1]
GH2
  SDY_0378 (LacZ) [ABB60591.1]
GH3
  SDY_2043 (YcfO) [ABB62138.1]
  SDY_2156 (BglX) [ABB62244.1]
GH4
  SDY_4092 (MelA) [ABB64007.1]
  SDY_4168 [ABB64075.1]
GH13
  SDY_1088 (AmyA) [ABB61251.1]
  SDY_4258 (TreC) [ABB64159.1]
GH23
  SDY_1231 (MltE) [ABB61382.1]
  SDY_2748 (YfhD) [ABB62791.1]
  SDY_3109 (MltC) [ABB63123.1]
  SDY_4653 (slt) [ABB64502.1]
  SDY_P173 (IpgF) [ABB64686.1]
GH23+CBM50+CBM50
  SDY_0230 (DniR) [ABB60455.1]
GH24
  SDY_1394 [ABB61539.1]
GH25
  SDY_2276 + SDY_2275 [ABB62352.1]
GH32
  SDY_2558 [ABB62624.1]
GH37
  SDY_1246 (TreA) [ABB61397.1]
GH63
  SDY_3263 (YgjK) [ABB63263.1]
GH73
  SDY_2070 (FlgJ) [ABB62164.1]
  SDY_3709 (bax) [ABB63669.1]
GH77
  SDY_3660 (MalQ) [ABB63626.1]
GH102
  SDY_3031 (MltA) [ABB63050.1]
GH103
  SDY_2897 (MltB) [ABB62928.1]
GH186
  SDY_2302 (MdoG) [ABB62379.1]
  SDY_1756 (YdcG) [ABB61873.1]
GHnc
  SDY_2053 (YceG) [ABB62148.1]
GT1
  SDY_1026 (IroB) [ABB61191.1]
GT2
  SDY_2210 (RfbR) [ABB62295.1]
  SDY_2211 (RfbQ) [ABB62296.1]
  SDY_2301 (MdoH) [ABB62378.1]
  SDY_2450 [ABB62521.1]
  SDY_4048 (YibD) [ABB63966.1]
  SDY_4553 (YhjO) [ABB64422.1]
  SDY_PA05 (probable fragment) [ABO87499.1]
GT4
  SDY_4061 (RfaG) [ABB63979.1]
  SDY_P108 (RfbU) (possible fragment) [ABB64621.1]
  SDY_PA04 [ABO87498.1]
GT5
  SDY_3575 (GlgA) [ABB63549.1]
GT8
  SDY_4056 (WaaW) [ABB63974.1]
  SDY_4058 (RfaJ) [ABB63976.1]
  SDY_4059 (RfaI) [ABB63977.1]
GT9
  SDY_4052 (RfaF) [ABB63970.1]
  SDY_4053 (RfaC) [ABB63971.1]
  SDY_4062 (WaaQ) [ABB63980.1]
GT19
  SDY_0198 (LpxB) [ABB60430.1]
GT20
  SDY_1193 (OtsA) [ABB61347.1]
GT25
  SDY_4055 (WaaX) [ABB63973.1]
GT26
  SDY_3953 (WecG) [ABB63882.1]
GT28
  SDY_0120 (MurG) [ABB60355.1]
GT30
  SDY_4063 (KdtA) [ABB63981.1]
GT35
  SDY_3574 (GlgP) [ABB63548.1]
  SDY_3659 (MalP) [ABB63625.1]
GT51
  SDY_0165 (MrcB) [ABB60398.1]
  SDY_3389 (MtgA) [ABB63380.1]
  SDY_3682 (MrcA) [ABB63647.1]
GT56
  SDY_3955 (YifM) [ABB63884.1]
GT83
  SDY_2453 [ABB62524.1]
GT119
  SDY_0119 (FtsW) [ABB60354.1]
  SDY_0556 (MrdB) [ABB60761.1]
GT120
  SDY_3954 (WecF) [ABB63883.1]
GT121
  SDY_4054 (WaaL) [ABB63972.1]
CE9
  SDY_0611 (NagA) [ABB60804.1]
CE11
  SDY_0126 (LpxC) [ABB60361.1]
CBM48+GH13
  SDY_3577 (GlgX) [ABB63551.1]
  SDY_3578 (GlgB) [ABB63552.1]

This is Shigella dysenteriae Sd197.